Lipoic acid metabolism in Microbacterium laevaniformans
Subsystem of 36807.3 (emmamglass/ProbioticsAndWomensHealth), a genome-scale metabolic model of Microbacterium laevaniformans. It holds 3 reactions and 2 genes.
The model file names no subsystems; reactions are grouped by the subsystem or pathway that their identifiers have in BiGG, VMH, KEGG or MetaCyc, so a group may be only a fragment of its pathway.
Gene identifiers with a prefix, such as mhos:CXR34_09475, appear to be sequence matches in KEGG and can belong to other species.

reaction | equation | compartment | EC | gene rule | PMID
rxn07580_c: octanoyl-[acp]:protein N6-octanoyltransferase | Apoprotein + Octanoyl-ACP <-> Protein N6-(octanoyl)lysine + H+ + ACP | cytosol | 2.3.1.181 | mhos:CXR34_09475 | -
rxn15699_c: ATP:lipoate adenylyltransferase | ATP + (R)-Lipoic acid -> PPi + Lipoyl-AMP | cytosol | 2.7.7.63 | mhos:CXR34_03000 | -
rxn07585_c: rxn07585 | Lipoyl-AMP + Apoprotein <-> AMP + 2 H+ + Protein N6-(lipoyl)lysine | cytosol | 2.7.7.63 | mhos:CXR34_03000 | -

Genes: mhos:CXR34_09475, mhos:CXR34_03000